UMP biosynthesis via salvage pathway in Nitratireductor indicus C115

Class: Pyrimidine metabolism. Proteins placed by automatic annotation (unreviewed entries).

Sub-pathway: UMP from uracil
Step 1 of 1: uracil phosphoribosyltransferase (EC 2.4.2.9). Genes: upp (NA8A_00285, K2N9G3)
  UMP + diphosphate = 5-phospho-alpha-D-ribose 1-diphosphate + uracil [RHEA:13017]
